Pathway: Phenylalanine, tyrosine and tryptophan biosynthesis - Phlebotomus papatasi
KEGG pathway ppap00400
Organism: Phlebotomus papatasi (Eukaryotes > Animals > Insects > Diptera)
The steps and any description are KEGG's general ones. This genome's genes are matched to them by orthology.
Only part of this genome's gene assignments is listed here.
Class: Metabolism > Amino acid metabolism

## Reactions
* Phenylpyruvate <=> L-Phenylalanine. L-Phenylalanine + 2-Oxoglutarate <=> Phenylpyruvate + L-Glutamate (R00694, EC 2.6.1.1, 2.6.1.5). Catalysed by tyrosine aminotransferase: Tat (129805358); aspartate aminotransferase, cytoplasmic: Got1 (129810286); aspartate aminotransferase, mitochondrial: 129805254.
* 3-(4-Hydroxyphenyl)pyruvate <=> L-Tyrosine. L-Tyrosine + 2-Oxoglutarate <=> 3-(4-Hydroxyphenyl)pyruvate + L-Glutamate (R00734, EC 2.6.1.1, 2.6.1.5). Catalysed by tyrosine aminotransferase: Tat; aspartate aminotransferase, cytoplasmic: Got1; aspartate aminotransferase, mitochondrial: 129805254.
* L-Phenylalanine => L-Tyrosine. Tetrahydrobiopterin + L-Phenylalanine + Oxygen <=> Dihydrobiopterin + L-Tyrosine + H2O (R01795, EC 1.14.16.1). Catalysed by phenylalanine-4-hydroxylase: 129801911.
